A KEGG organism pathway
Organism: Otolemur garnettii (small-eared galago) (Eukaryotes > Animals > Mammals > Primates)
Genes are placed on KEGG's reference pathway by orthology. The organism may not use every step.

[Interactions and regulation (reference wiring, genes placed by orthology)]
  MAP2K5 activates MAPK7 by phosphorylation.
  MAPK7 induces expression of PTGS2, MEF2C, JUN, CCND1, FOS and ELK1.
  OXT activates OXTR.
  OXTR activates GNAQ, 100966244 [GNAS]/100966563 [GNAS], GNAI3 group (GNAI3, GNAI1, GNAI2, GNAO1) and CACNA1C group (CACNA1C, CACNA1D, CACNA1F, CACNA1S, CACNB1, CACNB2, CACNB3, CACNB4, CACNA2D1, CACNA2D2, CACNA2D3, CACNA2D4, CACNG1, CACNG2, CACNG3, CACNG4, CACNG5, CACNG6, CACNG7, CACNG8).
  OXTR indirectly activates RHOA.
  GNAQ activates HRAS/KRAS/NRAS and PLCB4 group (PLCB4, PLCB2, PLCB1, PLCB3).
  GNAQ inhibits KCNJ2 group (KCNJ2, KCNJ12, KCNJ4, KCNJ14).
  HRAS/KRAS/NRAS activates RAF1.
  RAF1 activates MAP2K1/MAP2K2 by phosphorylation.
  MAP2K1/MAP2K2 activates MAPK1/MAPK3 by phosphorylation.
  MAPK1/MAPK3 activates PLA2G4A group (PLA2G4A, PLA2G4E, PLA2G4F, PLA2G4D) by phosphorylation.
  MAPK1/MAPK3 induces expression of PTGS2, MEF2C, JUN, CCND1, FOS and ELK1.
  PLA2G4A group activates Arachidonate.
  PLCB4 group activates Diacylglycerol and D-myo-Inositol 1,4,5-trisphosphate.
  D-myo-Inositol 1,4,5-trisphosphate activates ITPR1/ITPR2/ITPR3.
  Diacylglycerol activates PRKCA/PRKCB/PRKCG.
  PRKCA/PRKCB/PRKCG activates CD38 and EEF2K.
  PRKCA/PRKCB/PRKCG activates RAF1 by phosphorylation.
  CD38 activates Cyclic ADP-ribose.
  Cyclic ADP-ribose activates TRPM2 and RYR1/RYR2/RYR3.
  EEF2K inhibits EEF2 by phosphorylation.
  RHOA activates ROCK1/ROCK2.
  ROCK1/ROCK2 inhibits PPP1CA group (PPP1CA, PPP1CB, PPP1R12A, PPP1R12B, PPP1R12C, 100945379 [PPP1C]) by phosphorylation.
  PPP1CA group activates MYL6 group (MYL6, MYL6B, MYL9, 100947454 [MYL6]) by dephosphorylation.
  GNAI3 group activates KCNJ3 group (KCNJ3, KCNJ6, KCNJ9, KCNJ5).
  GNAI3 group inhibits ADCY1 group (ADCY1, ADCY2, ADCY3, ADCY4, ADCY5, ADCY6, ADCY7, ADCY8, ADCY9).
  GNAI3 group indirectly activates PLCB4 group, PIK3CG/PIK3R5/PIK3R6 and SRC.
  ADCY1 group activates 3',5'-Cyclic AMP.
  3',5'-Cyclic AMP activates PRKACA/PRKACB.
  PIK3CG/PIK3R5/PIK3R6 indirectly activates EGFR.
  EGFR indirectly activates MAPK1/MAPK3.
  MAPK1/MAPK3 induces expression of CDKN1A.
  PLCB4 group indirectly activates EGFR.
  SRC indirectly activates EGFR.
  100966244 [GNAS]/100966563 [GNAS] activates ADCY1 group.
  Calcium cation activates PRKCA/PRKCB/PRKCG and CALM3 group (CALM3, CALM2, CALM1, CALML4, CALML5, CALML6, 100942721 [CALM], 100952803 [CALM], 100956147 [CALM]).
  CALM3 group activates PPP3CB group (PPP3CB, PPP3CA, PPP3CC, PPP3R2, PPP3R1), CAMKK2, CAMK1 group (CAMK1, CAMK1D, CAMK1G, CAMK2G, CAMK2A, CAMK2B, CAMK2D, CAMK4) and MYLK2/MYLK3/MYLK.
  PPP3CB group activates NFATC1 group (NFATC1, NFATC2, NFATC3, NFATC4) by dephosphorylation.
  NFATC1 group induces expression of PTGS2, RGS2 and RCAN1.
  CAMK1 group activates NOS3.
  NOS3 activates Nitric oxide.
  Nitric oxide activates GUCY1A1/GUCY1A2/100957802 [GUCY1B].
  GUCY1A1/GUCY1A2/100957802 [GUCY1B] activates 3',5'-Cyclic GMP.
  CAMKK2 activates PRKAA1 group (PRKAA1, PRKAA2, PRKAB1, PRKAB2, PRKAG2, PRKAG1, PRKAG3).
  MYLK2/MYLK3/MYLK activates MYL6 group by phosphorylation.
  NPPA activates NPR1/NPR2.
  NPR1/NPR2 activates 3',5'-Cyclic GMP.
  ACTG1/ACTB/100966429 [ACTB_G1] binds MYL6 group.

[Genes]
  MYLK2 (100945351): myosin light chain kinase 2, skeletal/cardiac muscle [K00907; EC 2.7.11.18]
  MYLK3 (100954101): myosin light chain kinase 3 [K00907; EC 2.7.11.18]
  MYLK (100955570): myosin light chain kinase, smooth muscle isoform X1 [K00907; EC 2.7.11.18]
  CD38 (100948063): ADP-ribosyl cyclase/cyclic ADP-ribose hydrolase 1 [K01242; EC 3.2.2.6, 2.4.99.20]
  CALM3 (100941613): calmodulin-3 [K02183]
  100942721: calmodulin-like [K02183]
  CALM2 (100946498): calmodulin-2 [K02183]
  CALM1 (100948288): calmodulin-1 [K02183]
  100952803: calmodulin-like [K02183]
  100956147: calmodulin-like [K02183]
  CALML4 (100964319): calmodulin-like protein 4 isoform X1 [K02183]
  CALML5 (100966114): calmodulin-like protein 5 [K02183]
  CALML6 (105887316): calmodulin-like protein 6 [K02183]
  PRKCA (100965377): protein kinase C alpha type [K02677; EC 2.7.11.13]
  HRAS (100951644): GTPase HRas isoform X1 [K02833]
  EEF2 (100954816): elongation factor 2 [K03234]
  OXTR (100960242): oxytocin receptor [K04229]
  PRKACA (100964083): cAMP-dependent protein kinase catalytic subunit alpha isoform X1 [K04345; EC 2.7.11.11]
  PRKACB (100966533): cAMP-dependent protein kinase catalytic subunit beta isoform X1 [K04345; EC 2.7.11.11]
  PPP3CB (100945846): serine/threonine-protein phosphatase 2B catalytic subunit beta isoform isoform X2 [K04348; EC 3.1.3.16]
  PPP3CA (100961025): serine/threonine-protein phosphatase 2B catalytic subunit alpha isoform [K04348; EC 3.1.3.16]
  PPP3CC (100961754): serine/threonine-protein phosphatase 2B catalytic subunit gamma isoform isoform X1 [K04348; EC 3.1.3.16]
  EGFR (100950302): epidermal growth factor receptor isoform X1 [K04361; EC 2.7.10.1]
  RAF1 (100941062): RAF proto-oncogene serine/threonine-protein kinase isoform X1 [K04366; EC 2.7.11.1]
  MAP2K1 (100959926): dual specificity mitogen-activated protein kinase kinase 1 [K04368; EC 2.7.12.2]
  MAP2K2 (100956072): dual specificity mitogen-activated protein kinase kinase 2 isoform X2 [K04369; EC 2.7.12.2]
  MAPK1 (100951533): mitogen-activated protein kinase 1 [K04371; EC 2.7.11.24]
  MAPK3 (100957343): mitogen-activated protein kinase 3 [K04371; EC 2.7.11.24]
  ELK1 (100949181): ETS domain-containing protein Elk-1 isoform X2 [K04375]
  FOS (100953435): proto-oncogene c-Fos [K04379]
  NFATC1 (100940498): nuclear factor of activated T-cells, cytoplasmic 1 isoform X1 [K04446]
  JUN (100965098): transcription factor AP-1 [K04448]
  MEF2C (100959309): myocyte-specific enhancer factor 2C isoform X2 [K04454]
  MAP2K5 (100963374): dual specificity mitogen-activated protein kinase kinase 5 isoform X2 [K04463; EC 2.7.12.2]
  MAPK7 (100962878): mitogen-activated protein kinase 7 [K04464; EC 2.7.11.24]
  CCND1 (100958947): G1/S-specific cyclin-D1 [K04503]
  RHOA (100954771): transforming protein RhoA [K04513]
  ROCK1 (100964845): rho-associated protein kinase 1 [K04514; EC 2.7.11.39]
  CAMK2G (100941825): calcium/calmodulin-dependent protein kinase type II subunit gamma [K04515; EC 2.7.11.17]
  CAMK2A (100950655): calcium/calmodulin-dependent protein kinase type II subunit alpha isoform X1 [K04515; EC 2.7.11.17]
  CAMK2B (100955681): calcium/calmodulin-dependent protein kinase type II subunit beta isoform X2 [K04515; EC 2.7.11.17]
  CAMK2D (100956846): calcium/calmodulin-dependent protein kinase type II subunit delta isoform X2 [K04515; EC 2.7.11.17]
  GNAO1 (100966468): guanine nucleotide-binding protein G(o) subunit alpha isoform X1 [K04534]
  GNAI3 (100945007): guanine nucleotide-binding protein G(k) subunit alpha [K04630]
  GNAI1 (100962000): guanine nucleotide-binding protein G(i) subunit alpha-1 isoform X2 [K04630]
  GNAI2 (100962114): guanine nucleotide-binding protein G(i) subunit alpha-2 [K04630]
  100966244: neuroendocrine secretory protein 55 [K04632]
  100966563: guanine nucleotide-binding protein G(s) subunit alpha isoforms XLas isoform X1 [K04632]
  GNAQ (100946783): guanine nucleotide-binding protein G(q) subunit alpha [K04634]
  CACNA1C (100964267): voltage-dependent L-type calcium channel subunit alpha-1C [K04850]
  CACNA1D (100953767): voltage-dependent L-type calcium channel subunit alpha-1D isoform X2 [K04851]
  CACNA1F (100962519): voltage-dependent L-type calcium channel subunit alpha-1F isoform X1 [K04853]
  CACNA1S (100962683): LOW QUALITY PROTEIN: voltage-dependent L-type calcium channel subunit alpha-1S [K04857]
  CACNA2D1 (100963985): voltage-dependent calcium channel subunit alpha-2/delta-1 isoform X1 [K04858]
  CACNA2D2 (100965256): voltage-dependent calcium channel subunit alpha-2/delta-2 isoform X1 [K04859]
  CACNA2D3 (100962617): voltage-dependent calcium channel subunit alpha-2/delta-3 [K04860]
  CACNA2D4 (100964583): voltage-dependent calcium channel subunit alpha-2/delta-4 [K04861]
  CACNB1 (100958249): voltage-dependent L-type calcium channel subunit beta-1 isoform X2 [K04862]
  CACNB2 (100947015): voltage-dependent L-type calcium channel subunit beta-2 isoform X9 [K04863]
  CACNB3 (100941047): voltage-dependent L-type calcium channel subunit beta-3 isoform X1 [K04864]
  CACNB4 (100948836): voltage-dependent L-type calcium channel subunit beta-4 isoform X1 [K04865]
  CACNG1 (100966020): voltage-dependent calcium channel gamma-1 subunit [K04866]
  CACNG2 (100961483): voltage-dependent calcium channel gamma-2 subunit [K04867]
  CACNG3 (100944112): voltage-dependent calcium channel gamma-3 subunit [K04868]
  CACNG4 (100965924): voltage-dependent calcium channel gamma-4 subunit [K04869]
  CACNG5 (100965703): voltage-dependent calcium channel gamma-5 subunit [K04870]
  CACNG6 (100956248): voltage-dependent calcium channel gamma-6 subunit isoform X1 [K04871]
  CACNG7 (100956561): voltage-dependent calcium channel gamma-7 subunit [K04872]
  CACNG8 (100967155): voltage-dependent calcium channel gamma-8 subunit [K04873]
  ITPR1 (100964437): inositol 1,4,5-trisphosphate receptor type 1 isoform X1 [K04958]
  ITPR2 (100954512): inositol 1,4,5-trisphosphate receptor type 2 [K04959]
  ITPR3 (100942290): inositol 1,4,5-trisphosphate receptor type 3 [K04960]
  RYR1 (100962804): ryanodine receptor 1 isoform X1 [K04961]
  RYR2 (100962105): ryanodine receptor 2 [K04962]
  RYR3 (100956289): ryanodine receptor 3 [K04963]
  TRPM2 (100952764): transient receptor potential cation channel subfamily M member 2 isoform X1 [K04977; EC 3.6.1.13]
  KCNJ2 (100961192): inward rectifier potassium channel 2 [K04996]
  KCNJ3 (100963121): G protein-activated inward rectifier potassium channel 1 [K04997]
  KCNJ4 (100946989): inward rectifier potassium channel 4 [K04998]
  KCNJ5 (100945700): G protein-activated inward rectifier potassium channel 4 [K04999]
  KCNJ6 (100954049): G protein-activated inward rectifier potassium channel 2 [K05000]
  KCNJ9 (100954733): G protein-activated inward rectifier potassium channel 3 [K05002]
  KCNJ12 (100956239): ATP-sensitive inward rectifier potassium channel 12 isoform X1 [K05005]
  KCNJ14 (100962640): ATP-sensitive inward rectifier potassium channel 14 [K05007]
  OXT (100947336): oxytocin-neurophysin 1 [K05243]
  ACTG1 (100953854): actin, cytoplasmic 2 [K05692]
  ACTB (100960800): actin, cytoplasmic 1 [K05692]
  100966429: actin, cytoplasmic 1-like [K05692]
  SRC (100941865): proto-oncogene tyrosine-protein kinase Src [K05704; EC 2.7.10.2]
  PLCB4 (100951857): 1-phosphatidylinositol 4,5-bisphosphate phosphodiesterase beta-4 [K05858; EC 3.1.4.11]
  PLCB2 (100953462): 1-phosphatidylinositol 4,5-bisphosphate phosphodiesterase beta-2 isoform X2 [K05858; EC 3.1.4.11]
  PLCB1 (100966029): 1-phosphatidylinositol 4,5-bisphosphate phosphodiesterase beta-1 [K05858; EC 3.1.4.11]
  PLCB3 (100966182): 1-phosphatidylinositol 4,5-bisphosphate phosphodiesterase beta-3 isoform X2 [K05858; EC 3.1.4.11]
  CAMK4 (100963188): calcium/calmodulin-dependent protein kinase type IV [K05869; EC 2.7.11.17]
  PPP3R2 (105886540): calcineurin subunit B type 2 [K06268]
  PPP3R1 (105887331): calcineurin subunit B type 1 [K06268]
  PPP1CA (100941909): serine/threonine-protein phosphatase PP1-alpha catalytic subunit [K06269; EC 3.1.3.16]
  100945379: serine\/threonine-protein phosphatase PP1-gamma catalytic subunit-like [K06269; EC 3.1.3.16]
  PPP1CB (100960152): serine/threonine-protein phosphatase PP1-beta catalytic subunit [K06269; EC 3.1.3.16]
  PPP1R12A (100955707): protein phosphatase 1 regulatory subunit 12A isoform X1 [K06270]
  CDKN1A (100946725): cyclin-dependent kinase inhibitor 1 [K06625]
  PRKAA1 (100947892): 5'-AMP-activated protein kinase catalytic subunit alpha-1 isoform X1 [K07198; EC 2.7.11.31]
  PRKAA2 (100948837): 5'-AMP-activated protein kinase catalytic subunit alpha-2 isoform X1 [K07198; EC 2.7.11.31]
  PRKAB1 (100943975): 5'-AMP-activated protein kinase subunit beta-1 [K07199]
  PRKAB2 (100963213): 5'-AMP-activated protein kinase subunit beta-2 [K07199]
  PRKAG2 (100941359): 5'-AMP-activated protein kinase subunit gamma-2 isoform X1 [K07200]
  PRKAG1 (100944531): 5'-AMP-activated protein kinase subunit gamma-1 [K07200]
  PRKAG3 (100947945): 5'-AMP-activated protein kinase subunit gamma-3 [K07200]
  CAMKK2 (100958613): calcium/calmodulin-dependent protein kinase kinase 2 isoform X3 [K07359; EC 2.7.11.17]
  KRAS (100953050): GTPase KRas isoform X3 [K07827]
  NRAS (100949583): GTPase NRas isoform X1 [K07828]
  ADCY1 (100955472): adenylate cyclase type 1 [K08041; EC 4.6.1.1]
  ADCY2 (100941250): LOW QUALITY PROTEIN: adenylate cyclase type 2 [K08042; EC 4.6.1.1]
  ADCY3 (100942592): LOW QUALITY PROTEIN: adenylate cyclase type 3 [K08043; EC 4.6.1.1]
  ADCY4 (100949638): adenylate cyclase type 4 [K08044; EC 4.6.1.1]
  ADCY5 (100942320): LOW QUALITY PROTEIN: adenylate cyclase type 5 [K08045; EC 4.6.1.1]
  ADCY6 (100963748): adenylate cyclase type 6 isoform X2 [K08046; EC 4.6.1.1]
  ADCY7 (100956925): adenylate cyclase type 7 [K08047; EC 4.6.1.1]
  ADCY8 (100952034): adenylate cyclase type 8 isoform X1 [K08048; EC 4.6.1.1]
  ADCY9 (100943767): adenylate cyclase type 9 isoform X2 [K08049; EC 4.6.1.1]
  EEF2K (100963858): eukaryotic elongation factor 2 kinase [K08292; EC 2.7.11.20]
  CAMK1 (100955513): calcium/calmodulin-dependent protein kinase type 1 isoform X2 [K08794; EC 2.7.11.17]
  CAMK1D (100958794): LOW QUALITY PROTEIN: calcium/calmodulin-dependent protein kinase type 1D [K08794; EC 2.7.11.17]
  CAMK1G (100965454): calcium/calmodulin-dependent protein kinase type 1G [K08794; EC 2.7.11.17]
  PTGS2 (100944482): prostaglandin G/H synthase 2 [K11987; EC 1.14.99.1]
  GUCY1A1 (100949963): guanylate cyclase soluble subunit alpha-3 [K12318; EC 4.6.1.2]
  GUCY1A2 (100950075): guanylate cyclase soluble subunit alpha-2 [K12318; EC 4.6.1.2]
  100957802: LOW QUALITY PROTEIN: guanylate cyclase soluble subunit beta-2-like [K12319; EC 4.6.1.2]
  NPR1 (100954576): atrial natriuretic peptide receptor 1 [K12323; EC 4.6.1.2]
  NPR2 (100944781): atrial natriuretic peptide receptor 2 [K12324; EC 4.6.1.2]
  PPP1R12B (100959863): protein phosphatase 1 regulatory subunit 12B isoform X4 [K12329]
  NPPA (100961748): natriuretic peptides A [K12334]
  MYL6 (100940399): myosin light polypeptide 6 isoform X1 [K12751]
  100947454: myosin light polypeptide 6-like [K12751]
  MYL6B (100966777): myosin light chain 6B isoform X1 [K12751]
  MYL9 (100940607): myosin regulatory light polypeptide 9 [K12755]
  NOS3 (100956703): nitric oxide synthase, endothelial [K13242; EC 1.14.13.39]
  PLA2G4A (100943950): cytosolic phospholipase A2 [K16342; EC 3.1.1.4]
  PLA2G4E (100963523): cytosolic phospholipase A2 epsilon [K16342; EC 3.1.1.4]
  PLA2G4F (100965730): cytosolic phospholipase A2 zeta [K16342; EC 3.1.1.4]
  PLA2G4D (105887148): cytosolic phospholipase A2 delta [K16342; EC 3.1.1.4]
  NFATC2 (100955220): nuclear factor of activated T-cells, cytoplasmic 2 isoform X2 [K17332]
  NFATC3 (100966615): nuclear factor of activated T-cells, cytoplasmic 3 [K17333]
  NFATC4 (100950273): nuclear factor of activated T-cells, cytoplasmic 4 isoform X1 [K17334]
  ROCK2 (100953342): rho-associated protein kinase 2 isoform X2 [K17388; EC 2.7.11.39]
  PPP1R12C (100963170): protein phosphatase 1 regulatory subunit 12C isoform X1 [K17457]
  RCAN1 (100941066): calcipressin-1 isoform X1 [K17901]
  RGS2 (100941732): regulator of G-protein signaling 2 [K18154]
  PRKCB (100943579): protein kinase C beta type isoform X2 [K19662; EC 2.7.11.13]
  PRKCG (100956877): protein kinase C gamma type isoform X2 [K19663; EC 2.7.11.13]
  PIK3CG (100950470): phosphatidylinositol 4,5-bisphosphate 3-kinase catalytic subunit gamma isoform [K21289; EC 2.7.1.153]
  PIK3R5 (100950920): phosphoinositide 3-kinase regulatory subunit 5 [K21290]
  PIK3R6 (100951247): phosphoinositide 3-kinase regulatory subunit 6 [K21290]

The pathway described above: Oxytocin signaling pathway - Otolemur garnettii (small-eared galago)
KEGG pathway oga04921
Class: Organismal Systems > Endocrine system
